GDP-alpha-D-mannose biosynthesis in Zymoseptoria tritici IPO323

Class: Nucleotide-sugar biosynthesis. Proteins placed by automatic annotation (unreviewed entries).

Sub-pathway: alpha-D-mannose 1-phosphate from D-fructose 6-phosphate
Step 1 of 2: mannose-6-phosphate isomerase (EC 5.3.1.8). Genes: MYCGRDRAFT_98377 (F9WZX9), MYCGRDRAFT_67239 (F9X0M3)
  D-mannose 6-phosphate = D-fructose 6-phosphate [RHEA:12356]
Step 2 of 2: phosphomannomutase (EC 5.4.2.8). Genes: MYCGRDRAFT_110081 (F9XEQ0)
  alpha-D-mannose 1-phosphate = D-mannose 6-phosphate [RHEA:11140]

Sub-pathway: GDP-alpha-D-mannose from alpha-D-mannose 1-phosphate (GTP route)
Step 1 of 1: mannose-1-phosphate guanylyltransferase (EC 2.7.7.13). Genes: MYCGRDRAFT_108572 (F9X786)
  alpha-D-mannose 1-phosphate + GTP + H(+) = GDP-alpha-D-mannose + diphosphate [RHEA:15229]
